Organism: Alca torda. Proteins placed by automatic annotation (unreviewed entries).

Sub-pathway: UDP-alpha-D-glucuronate from UDP-alpha-D-glucose
Step 1 of 1: UDP-glucose 6-dehydrogenase (EC 1.1.1.22). Genes: Ugdh (ALCTOR_R07387, A0A7K6YDQ8)
  UDP-alpha-D-glucose + 2 NAD(+) + H2O = UDP-alpha-D-glucuronate + 2 NADH + 3 H(+) [RHEA:23596]

Pathway: UDP-alpha-D-glucuronate biosynthesis (nucleotide-sugar biosynthesis) in Alca torda.
